AMP biosynthesis via de novo pathway in Chryseobacterium taeanense

Class: Purine metabolism. Proteins placed by automatic annotation (unreviewed entries).

Sub-pathway: AMP from IMP
Step 1 of 2: adenylosuccinate synthase (EC 6.3.4.4). Genes: purA (SAMN05421846_1054, A0A1G8ILI2)
  IMP + L-aspartate + GTP = N(6)-(1,2-dicarboxyethyl)-AMP + GDP + phosphate + 2 H(+) [RHEA:15753]
Step 2 of 2: adenylosuccinate lyase (EC 4.3.2.2). Genes: SAMN05421846_11372 (A0A1G8NBM3)
  (2S)-2-[5-amino-1-(5-phospho-beta-D-ribosyl)imidazole-4-carboxamido]succinate = 5-amino-1-(5-phospho-beta-D-ribosyl)imidazole-4-carboxamide + fumarate [RHEA:23920]
  N(6)-(1,2-dicarboxyethyl)-AMP = fumarate + AMP [RHEA:16853]
